Metabolism of steroid hormones

Organism: Caenorhabditis elegans
Source: Reactome R-CEL-196071; GO: steroid metabolic process (GO:0008202)

Inferred computationally, by protein orthology, from the curated human pathway; names of forms and residue numbers follow that pathway's proteins.

Evidence (PubMed): 15583024

Parent pathway: Metabolism of steroids
Contains the pathways:
- Pregnenolone biosynthesis
- Androgen biosynthesis
- Estrogen biosynthesis

Genes (sub-pathways included) (29): C01G5.5, F53F1.2, F53F1.3, K07C5.2, Y39G8B.1, Y39G8B.2, ZK1251.3, cyp-29A2, cyp-29A3, cyp-29A4, cyp-31A2, cyp-31A3, cyp-32A1, cyp-32B1, cyp-37A1, cyp-37B1, cyp-42A1, cyp-44A1, dhs-19, dhs-29, dhs-3, dhs-4, dhs-5, exc-15, rimb-1, srdf-2.1, srdf-2.2, srdf-3, tspo-1